EMBL GEMs Fontimonas thermophila DSM 23609: Transport, extracellular
Organism: Fontimonas thermophila DSM 23609
21 reactions and 11 genes.
The model file names no subsystems; reactions are grouped by the subsystem or pathway that their identifiers have in BiGG, VMH, KEGG or MetaCyc, so a group may be only a fragment of its pathway.

reaction | equation | compartment | EC | gene rule | PMID
ACALDt: Acetaldehyde reversible transport | Acetaldehyde [extracellular space] ⇌ Acetaldehyde [cytosol] | several | - | none (spontaneous) | -
ALAt2r: L alanine reversible transport via proton symport | L-Alanine [extracellular space] + H+ [extracellular space] ⇌ L-Alanine [cytosol] + H+ [cytosol] | several | - | WP_091533221.1 | -
ALAt4: Alanine-Sodium symporter | L-Alanine [extracellular space] + Sodium [extracellular space] → L-Alanine [cytosol] + Sodium [cytosol] | several | - | WP_091533221.1 | -
ARAB_Dt: D arabinose reversible transport | D Arabinose [extracellular space] ⇌ D Arabinose [cytosol] | several | - | - | -
ARGt2r: L arganine reversible transport via proton symport | L-Arginine [extracellular space] + H+ [extracellular space] → L-Arginine [cytosol] + H+ [cytosol] | several | - | WP_091533219.1 | -
BZt: Benzoate transport (diffusion) | Benzoate [extracellular space] ⇌ Benzoate [cytosol] | several | - | none (spontaneous) | -
CO2t: CO2 transporter via diffusion | CO2 [extracellular space] ⇌ CO2 [cytosol] | several | - | none (spontaneous) | -
ETHAt: Ethanolamine transport via diffusion  extracellular | Ethanolamine [extracellular space] ⇌ Ethanolamine [cytosol] | several | - | - | -
GLYt2r: Glycine reversible transport via proton symport | Glycine [extracellular space] + H+ [extracellular space] ⇌ Glycine [cytosol] + H+ [cytosol] | several | - | WP_091533221.1 | -
H2Ot: H2O transport via diffusion | H2O [extracellular space] ⇌ H2O [cytosol] | several | - | none (spontaneous) | -
H2St | Hydrogen sulfide [extracellular space] ⇌ Hydrogen sulfide [cytosol] | several | - | none (spontaneous) | -
Kt2r: Potassium reversible transport  via proton symport | H+ [extracellular space] + Potassium [extracellular space] → H+ [cytosol] + Potassium [cytosol] | several | - | WP_091529831.1 or WP_091535713.1 | -
L_LACt2r: L lactate reversible transport via proton symport | H+ [extracellular space] + L-Lactate [extracellular space] ⇌ H+ [cytosol] + L-Lactate [cytosol] | several | - | WP_091529842.1 | -
METt2r: L methionine reversible transport via proton symport | H+ [extracellular space] + L-Methionine [extracellular space] ⇌ H+ [cytosol] + L-Methionine [cytosol] | several | - | - | -
NAt3_1: Sodium proton antiporter  HNA is 11 | Sodium [cytosol] + H+ [extracellular space] → H+ [cytosol] + Sodium [extracellular space] | several | - | WP_091532233.1 or WP_091534645.1 | -
NAt3_15: Sodium proton antiporter (H:NA is 1.5) | 2 Sodium [cytosol] + 3 H+ [extracellular space] → 3 H+ [cytosol] + 2 Sodium [extracellular space] | several | - | WP_091534574.1 | -
NH4t: Ammonia reversible transport | Ammonium [extracellular space] ⇌ Ammonium [cytosol] | several | - | WP_091534757.1 (can also be spontaneous) | -
O2t: O2 transport  diffusion | O2 [extracellular space] ⇌ O2 [cytosol] | several | - | none (spontaneous) | -
PROt2r: L proline reversible transport via proton symport | H+ [extracellular space] + L-Proline [extracellular space] ⇌ H+ [cytosol] + L-Proline [cytosol] | several | - | WP_091534870.1 | -
PYRt2: Pyruvate transport in via proton symport | H+ [extracellular space] + Pyruvate [extracellular space] ⇌ H+ [cytosol] + Pyruvate [cytosol] | several | - | WP_091529842.1 | -
SPMDt3: Spermidine transport out via proton antiport | Spermidine [cytosol] + H+ [extracellular space] → H+ [cytosol] + Spermidine [extracellular space] | several | - | WP_091534689.1 | -

Genes: WP_091533221.1, WP_091533219.1, WP_091529831.1, WP_091535713.1, WP_091529842.1, WP_091532233.1, WP_091534645.1, WP_091534574.1, WP_091534757.1, WP_091534870.1, WP_091534689.1